MapMan bin: Lipid metabolism > fatty acid biosynthesis > citrate shuttle > cytosolic NADP-dependent malic enzyme
Species: Lolium perenne
Database: MapMan bin assignment (PLAZA 5.0)
Identifier: 5.1.1.4
Parent bin: Lipid metabolism > fatty acid biosynthesis > citrate shuttle

Genes assigned to this bin (4):
- V3.Lp_chr3_0G16396
- V3.Lp_chr3_0G8430
- V3.Lp_chr3_0G17320
- V3.Lp_chr1_0G5080
